L-rhamnose metabolism in Falsochrobactrum ovis

Class: Carbohydrate metabolism. Proteins placed by automatic annotation (unreviewed entries).

Member: L-rhamnose mutarotase (EC 5.1.3.32). Genes: rhaM (C7374_10841, A0A364JU66)
  alpha-L-rhamnose = beta-L-rhamnose [RHEA:25584]
